# Biosynthesis of various plant secondary metabolites - Flavobacterium pallidum
KEGG pathway fpal00999
Organism: Flavobacterium pallidum (Prokaryotes > Bacteria > Bacteroidota > Flavobacterium)
Derived from the reference map by orthology, which does not show that the pathway is active here.
Class: Metabolism > Biosynthesis of other secondary metabolites

## Reactions
- L-Methionine => S-Adenosyl-L-methionine. Orthophosphate + Diphosphate + S-Adenosyl-L-methionine <=> ATP + L-Methionine + H2O (R00177, EC 2.5.1.6). Catalysed by S-adenosylmethionine synthetase: HYN49_06105.
- cis-beta-D-Glucosyl-2-hydroxycinnamate => cis-2-Hydroxycinnamate. cis-beta-D-Glucosyl-2-hydroxycinnamate + H2O <=> cis-2-Hydroxycinnamate + D-Glucose (R04998, EC 3.2.1.21). Catalysed by beta-glucosidase: HYN49_04345, HYN49_12905, HYN49_12980; beta-glucosidase: HYN49_10310.
